Carbohydrate-active enzymes of one genome, by CAZy family (locus or protein name [GenBank protein]).
Glycoside Hydrolases (GH) in 67 proteins; GlycosylTransferases (GT) in 25 proteins; Carbohydrate Esterases (CE) in 9 proteins; Carbohydrate-Binding Modules (CBM) in 31 proteins

GH1 (1): MN196_13300 [UNM60135.1]
GH2 (3): MN196_04280 [UNM61278.1]; MN196_04565 [UNM61335.1]; MN196_00875 (UidA) [UNM60631.1]
GH2+CBM51 (1): MN196_06460 [UNM61700.1]
GH2+CBM71 (1): MN196_07755 (fragment) [UNM59090.1]
GH3 (1): MN196_00910 [UNM60638.1]
GH13 (2): MN196_02325 [UNM60904.1]; MN196_02905 (TreC) [UNM61015.1]
GH16 (1): MN196_05960 [UNM61602.1]
GH18 (2): MN196_15880 [UNM62050.1]; MN196_15875 [UNM61996.1]
GH20 (2): MN196_06540 [UNM61716.1]; MN196_05875 [UNM61585.1]
GH23 (2): MN196_05595 [UNM61531.1]; MN196_11450 [UNM59808.1]
GH25 (3): MN196_05210 [UNM61460.1]; MN196_02085 [UNM60856.1]; MN196_08010 [UNM59140.1]
GH29 (2): MN196_03725 [UNM61170.1]; MN196_10855 [UNM59695.1]
GH31 (3): MN196_04645 [UNM61349.1]; MN196_11875 [UNM59889.1]; MN196_13495 [UNM60165.1]
GH32 (1): MN196_09130 [UNM59357.1]
GH33 (1): MN196_05270 (NanH) [UNM61470.1]
GH36 (2): MN196_02050 [UNM60849.1]; MN196_02640 [UNM60964.1]
GH38 (3): MN196_11895 [UNM59893.1]; MN196_04670 [UNM61354.1]; MN196_08570 [UNM59246.1]
GH42 (1): MN196_00975 [UNM61888.1]
GH65 (1): MN196_05950 [UNM61600.1]
GH73 (3): MN196_15680 [UNM62031.1]; MN196_07575 [UNM59055.1]; MN196_03240 [UNM61075.1]
GH77 (1): MN196_13490 (MalQ) [UNM60164.1]
GH84+CBM32 (2): MN196_07815 (NagK) [UNM59102.1]; MN196_07590 (NagJ) [UNM59058.1]
GH84+CBM32+CBM32 (2): MN196_01095 (NagH) [UNM60673.1]; MN196_04785 [UNM61377.1]
GH85+CBM32 (2): MN196_01625 [UNM60767.1]; MN196_04505 [UNM61323.1]
GH95+CBM51 (1): MN196_10850 [UNM59694.1]
GH101 (2): MN196_07595 (fragment) [UNM59059.1]; MN196_03885 [UNM61201.1]
GH112 (1): MN196_02965 (GnpA) [UNM61025.1]
GH123 (1): MN196_07745 [UNM59088.1]
GH125 (1): MN196_02365 [UNM60911.1]
GH126 (1): MN196_11445 [UNM59807.1]
GH133 (1): MN196_13480 [UNM60162.1]
GH190 (1): MN196_14685 [UNM60382.1]
GHnc (3): MN196_03515 [UNM61128.1]; MN196_00215 [UNM60523.1]; MN196_08720 [UNM59275.1]
GT2 (5): MN196_11850 [UNM59884.1]; MN196_04025 [UNM61227.1]; MN196_02145 [UNM60868.1]; MN196_03195 [UNM61066.1]; MN196_03225 [UNM61072.1]
GT4 (4): MN196_12645 [UNM60032.1]; MN196_12625 [UNM60028.1]; MN196_02585 [UNM60955.1]; MN196_02565 [UNM60951.1]
GT5 (1): MN196_00445 (GlgA) [UNM61885.1]
GT26 (2): MN196_10830 [UNM59690.1]; MN196_02560 [UNM60950.1]
GT28 (3): MN196_12560 [UNM60015.1]; MN196_11810 [UNM61923.1]; MN196_04000 [UNM61222.1]
GT35 (2): MN196_13485 [UNM60163.1]; MN196_00450 [UNM60556.1]
GT51 (1): MN196_11300 [UNM59779.1]
GT119 (3): MN196_10770 (SpovE) [UNM59679.1]; MN196_12170 (RodA) [UNM59948.1]; MN196_01885 [UNM60818.1]
GTnc (4): MN196_01530 [UNM60749.1]; MN196_10825 [UNM59689.1]; MN196_01540 [UNM60751.1]; MN196_01525 [UNM60748.1]
CE4 (7): MN196_08865 [UNM59304.1]; MN196_04545 [UNM61331.1]; MN196_09010 [UNM59333.1]; MN196_09225 [UNM59375.1]; MN196_10815 (PdaA) [UNM59687.1]; MN196_11045 (PdaB) [UNM59729.1]; MN196_09525 [UNM59435.1]
CE7 (1): MN196_09450 [UNM59420.1]
CE9 (1): MN196_12380 (NagA) [UNM59986.1]
CBM13 (1): MN196_15895 [UNM61997.1]
CBM32+CBM32 (1): MN196_05745 [UNM61561.1]
CBM32+CBM32+CBM32+CBM51+CBM51 (1): MN196_15815 [UNM61987.1]
CBM32+CBM32+CBM51+CBM51 (1): MN196_07825 [UNM59104.1]
CBM32+CBM32+GH20+CBM32 (1): MN196_08310 [UNM59197.1]
CBM32+CBM40+GH33 (1): MN196_02860 (NanJ) [UNM61006.1]
CBM32+GH36+CBM32 (1): MN196_07740 [UNM59087.1]
CBM32+GH89+CBM32+CBM32+CBM32+CBM32+CBM32 (1): MN196_04720 [UNM61364.1]
CBM34+GH13 (2): MN196_00455 [UNM60557.1]; MN196_04450 [UNM61312.1]
CBM40+GH33 (1): MN196_04055 (NanI) [UNM61233.1]
CBM41+CBM48+GH13+CBM41+GH13 (1): MN196_05805 (PulA) [UNM61571.1]
CBM48+GH13 (4): MN196_09230 (PulA) [UNM59376.1]; MN196_09410 (PulA) [UNM59412.1]; MN196_00440 (GlgB) [UNM60555.1]; MN196_09415 (GlgB) [UNM59413.1]
CBM50 (1): MN196_12605 [UNM60024.1]
CBM51+CBM51+CBM51+CBM51 (1): MN196_05755 [UNM61906.1]

The entry described above is Clostridium perfringens ML2.